Plant polysaccharide degradation in Mobiluncus curtisii subsp holmesii ATCC 35242
Subsystem of AGORA2 Mobiluncus curtisii subsp holmesii ATCC 35242, a genome-scale metabolic model of Mobiluncus curtisii subsp holmesii ATCC 35242, version 2.01. It holds 5 reactions and 3 genes.
Reactions are grouped by the subsystem they have in other AGORA2 strains.

reaction | equation | compartment | EC | gene rule | PMID
UDP-apiose:apigenin 7-O-beta-D-glucoside 2-O-beta-D-apiofuranosyltransferase | Apigenin 7-O-beta-D-glucoside + UDP-apiose <=> Apigenin 7-O-[beta-D-apiosyl-(1->2)-beta-D-glucoside] + proton + UDP | cytoplasm | - | HMPREF0576_RS03990 | -
a-galactosidase (melibiose) | Water + Melibiose => D-Galactose + D-glucose | cytoplasm | 3.2.1.22 | HMPREF0576_RS01075 or WP_004010360.1 | -
a-galactosidase (stachyose) | Water + Stachyose <=> D-Galactose + Raffinose | cytoplasm | 3.2.1.22 | WP_004010360.1 or HMPREF0576_RS01075 | -
Raffinose galactohydrolase | Water + Raffinose => D-Galactose + Sucrose | cytoplasm | 3.2.1.22 | HMPREF0576_RS01075 or WP_004010360.1 | -
sucrose hydrolyzing enzyme | Water + Sucrose => D-Fructose + D-glucose | cytoplasm | 3.2.1.26 | - | -